L-arabinan degradation in Thermostaphylospora chromogena

Class: Glycan metabolism. Proteins placed by automatic annotation (unreviewed entries).

Other members. Genes: SAMN04489764_0341 (A0A1H1A654)
